Tricarboxylic acid cycle in Rhizoctonia solani 123E

Class: Carbohydrate metabolism. Proteins placed by automatic annotation (unreviewed entries).

Sub-pathway: succinate from succinyl-CoA (ligase route)
Step 1 of 1: succinate--CoA ligase (ADP-forming) (EC 6.2.1.5). Genes: V565_017840 (A0A074S572), V565_003590 (A0A074S8M5)
  succinate + ATP + CoA = succinyl-CoA + ADP + phosphate [RHEA:17661]

Sub-pathway: fumarate from succinate (eukaryal route)
Step 1 of 1: succinate dehydrogenase (EC 1.3.5.1). Genes: V565_016530 (A0A074SX95), V565_013760 (A0A074SXX6)
  a quinone + succinate = fumarate + a quinol [RHEA:40523]
